One subsystem of EMBL GEMs Methylomicrobium alcaliphilum 20Z, a genome-scale metabolic model of Methylomicrobium alcaliphilum 20Z: 12 reactions and 14 genes.
The model file names no subsystems; reactions are grouped by the subsystem or pathway that their identifiers have in BiGG, VMH, KEGG or MetaCyc, so a group may be only a fragment of its pathway.

- ATP + Alpha-D-Ribose 5-phosphate ⇌ AMP + H+ + 5-Phospho-alpha-D-ribose 1-diphosphate in the cytosol. Phosphoribosylpyrophosphate synthetase (EC 2.7.6.1), encoded by WP_014149554.1 or WP_014149788.1.
- ATP + 5-Phospho-alpha-D-ribose 1-diphosphate → Diphosphate + 1-(5-Phosphoribosyl)-ATP in the cytosol. ATP phosphoribosyltransferase (EC 2.4.2.17), encoded by WP_014147138.1.
- H2O + 1-(5-Phosphoribosyl)-ATP → H+ + Diphosphate + 1-(5-Phosphoribosyl)-AMP in the cytosol. Phosphoribosyl-ATP pyrophosphatase (EC 3.6.1.31), encoded by WP_014146600.1.
- H2O + 1-(5-Phosphoribosyl)-AMP → 1-(5-Phosphoribosyl)-5-[(5-phosphoribosylamino)methylideneamino]imidazole-4-carboxamide in the cytosol. Phosphoribosyl-AMP cyclohydrolase (EC 3.5.4.19), encoded by WP_014146599.1.
- 1-(5-Phosphoribosyl)-5-[(5-phosphoribosylamino)methylideneamino]imidazole-4-carboxamide ⇌ 5-[(5-phospho-1-deoxyribulos-1-ylamino)methylideneamino]-1-(5-phosphoribosyl)imidazole-4-carboxamide in the cytosol. 1-(5-phosphoribosyl)-5-[(5-phosphoribosylamino)methylideneamino)imidazole-4-carboxamide isomerase (EC 5.3.1.16), encoded by WP_014146597.1 or WP_014148888.1.
- L-Glutamine + 5-[(5-phospho-1-deoxyribulos-1-ylamino)methylideneamino]-1-(5-phosphoribosyl)imidazole-4-carboxamide → 5-Amino-1-(5-Phospho-D-ribosyl)imidazole-4-carboxamide + D-erythro-1-(Imidazol-4-yl)glycerol 3-phosphate + L-Glutamate + H+ in the cytosol. Imidazole-glycerol-3-phosphate synthase (EC 4.1.3.-), encoded by WP_014146596.1 and WP_014146598.1.
- D-erythro-1-(Imidazol-4-yl)glycerol 3-phosphate → H2O + 3-(Imidazol-4-yl)-2-oxopropyl phosphate in the cytosol. Imidazoleglycerol-phosphate dehydratase (EC 4.2.1.19), encoded by WP_014146595.1.
- L-Glutamate + 3-(Imidazol-4-yl)-2-oxopropyl phosphate → 2-Oxoglutarate + L-Histidinol phosphate in the cytosol. Histidinol-phosphate transaminase (EC 2.6.1.9), encoded by WP_014147136.1.
- H2O + L-Histidinol phosphate → L-Histidinol + Phosphate in the cytosol. Histidinol-phosphatase (EC 3.1.3.15), encoded by WP_014149982.1.
- H2O + L-Histidinol + 2 NAD+ → 3 H+ + L-Histidine + 2 NADH in the cytosol. Histidinol dehydrogenase (EC 1.1.1.23), encoded by WP_014147137.1.
- L-Histidine → Ammonium + Urocanate in the cytosol. Histidase r (EC 4.3.1.3), encoded by WP_014150040.1.
- H2O + Urocanate → 4-Imidazolone-5-propanoate in the cytosol. Urocanase (EC 4.2.1.49), no gene assigned.

Genes: WP_014147138.1, WP_014150040.1, WP_014147137.1, WP_014149982.1, WP_014147136.1, WP_014146596.1, WP_014146598.1, WP_014146595.1, WP_014146599.1, WP_014146600.1, WP_014146597.1, WP_014148888.1, WP_014149554.1, WP_014149788.1

Subsystem: Histidine metabolism